2490855.3 (emmamglass/ProbioticsAndWomensHealth): Biotin metabolism
Organism: Lachnoanaerobaculum gingivalis
4 reactions and 4 genes.
The model file names no subsystems; reactions are grouped by the subsystem or pathway that their identifiers have in BiGG, VMH, KEGG or MetaCyc, so a group may be only a fragment of its pathway.
Gene identifiers with a prefix, such as psx:DR96_2246, appear to be sequence matches in KEGG and can belong to other species.

1. S-Adenosyl-L-Methionine:Malonyl-Coa O-Methyltransferase, EC 2.1.1.197
   Malonyl-CoA + S-Adenosyl-L-methionine ⇌ Malonyl-CoA methyl ester + S-Adenosyl-homocysteine  (cytosol)
   Genes: psx:DR96_2246

2. Biotin:CoA ligase (AMP-forming), EC 6.2.1.11, 6.3.4.10, 6.3.4.11
   BIOT + ATP → Biotinyl-5-AMP + PPi  (cytosol)
   Genes: wci:WS105_0555 or lua:D4A81_00575

3. Biotinyl-5'-AMP:apo-[carboxylase] ligase (AMP-forming), EC 6.3.4.10, 6.3.4.11, 6.3.4.15
   Apo-[carboxylase] + Biotinyl-5-AMP ⇌ AMP + 2 H+ + Holo-[carboxylase]  (cytosol)
   Genes: wci:WS105_0555 or lua:D4A81_00575

4. Pimelyl-[Acyl-Carrier Protein] Methyl Ester Hydrolase, EC 3.1.1.85
   O-[S-(6-methoxycarbonylhexanoyl)pantetheine-4'-phosphoryl]-L-serine(1-) residue + H2O ⇌ 7-Hydroxy-7-oxoheptanoyl-[acyl-carrier protein] + Methanol  (cytosol)
   Genes: gme:Gmet_0843

Genes: psx:DR96_2246, wci:WS105_0555, lua:D4A81_00575, gme:Gmet_0843